One subsystem of AGORA2 Micrococcus luteus 1058 MLUT, a genome-scale metabolic model of Micrococcus luteus 1058 MLUT, version 2.01: 11 reactions and 11 genes.
Reactions are grouped by the subsystem they have in other AGORA2 strains.

- N-acetyl-D-glucosamine 6-phosphate(2-) + H2O → Acetate + D-Glucosamine 6-phosphate in the cytoplasm. N-Acetylglucosamine-6-Phosphate Deacetylase (EC 3.5.1.25), encoded by Micrococcus_luteus_1058_MLUT__.RAST.CDS.2229 or Micrococcus_luteus_1058_MLUT__.RAST.CDS.465. Rhea 22939; KEGG R02059; MetaNetX MNXR95528.
- D-Glucosamine 6-phosphate + H2O → D-Fructose 6-phosphate + Ammonium in the cytoplasm. Glucosamine-6-Phosphate Deaminase (EC 3.5.99.6), encoded by Micrococcus_luteus_1058_MLUT__.RAST.CDS.2230. Rhea 12175; KEGG R00765; MetaNetX MNXR99905.
- D-Fructose 6-phosphate + L-glutamine → D-Glucosamine 6-phosphate + L-glutamate in the cytoplasm. Glutamine-Fructose-6-Phosphate Transaminase (EC 2.6.1.16), encoded by Micrococcus_luteus_1058_MLUT__.RAST.CDS.359. MetaNetX MNXR100107.
- N-Acetyl-D-glucosamine 1-phosphate + H+ + UTP → Diphosphate + UDP-N-acetyl-alpha-D-glucosamine(2-) in the cytoplasm. UDP-N-Acetylglucosamine Diphosphorylase (EC 2.7.7.23), encoded by Micrococcus_luteus_1058_MLUT__.RAST.CDS.1766 and Micrococcus_luteus_1058_MLUT__.RAST.CDS.1766. MetaNetX MNXR105033.
- UDP-N-acetyl-alpha-D-glucosamine(2-) ⇌ UDP-N-acetyl-D-mannosamine in the cytoplasm. UDP-N-acetylglucosamine 2-epimerase (EC 5.1.3.14), encoded by Micrococcus_luteus_1058_MLUT__.RAST.CDS.325. MetaNetX MNXR55976.
- UDP-N-acetyl-D-mannosamine + Undecaprenyl diphospho N-acetyl-glucosamine ⇌ N-Acetyl-beta-D-mannosaminyl-1,4-N-acetyl-D- glucosaminyldiphosphoundecaprenol + H+ + UDP in the cytoplasm. beta-1,4-N-acetylmannosaminyltransferase (EC 2.4.1.187), no gene assigned. MetaNetX MNXR71097.
- H2O + UDP-N-acetyl-alpha-D-glucosamine(2-) ⇌ N-acetyl-D-mannosamine + H+ + UDP in the cytoplasm. UDP-N-acetyl-D-glucosamine 2-epimerase (Hydrolysis) (EC 3.2.1.183, 5.1.3.14, 5.1.3.7), encoded by Micrococcus_luteus_1058_MLUT__.RAST.CDS.325. KEGG R00414; MetaNetX MNXR105025.
- N-acetyl-D-mannosamine + H2O + Phosphoenolpyruvate → N-acetylneuraminate + phosphate in the cytoplasm. N-acetylneuraminate synthase (EC 2.5.1.56, 4.1.3.19), encoded by Micrococcus_luteus_1058_MLUT__.RAST.CDS.1843. MetaNetX MNXR26433.
- N-acetylneuraminate + CTP → CMP-N-acetyl-beta-neuraminate(2-) + Diphosphate in the cytoplasm. CMP Sialic Acid Synthase (EC 2.7.7.43), encoded by Micrococcus_luteus_1058_MLUT__.RAST.CDS.1842. MetaNetX MNXR68555.
- UDP-N-acetyl-alpha-D-glucosamine(2-) ⇌ UDP-N-acetyl-D-galactosamine(2-) in the cytoplasm. UDP-N-Acetylglucosamine 4-Epimerase (EC 5.1.3.7), encoded by Micrococcus_luteus_1058_MLUT__.RAST.CDS.358 or Micrococcus_luteus_1058_MLUT__.RAST.CDS.1854. MetaNetX MNXR55978.
- Phosphoenolpyruvate + UDP-N-acetyl-alpha-D-glucosamine(2-) ⇌ phosphate + UDP-N-acetyl-3-O-(1-carboxyvinyl)-D-glucosamine in the cytoplasm. UDP-N-acetylglucosamine 1-carboxyvinyltransferase (EC 2.5.1.7), encoded by Micrococcus_luteus_1058_MLUT__.RAST.CDS.299. MetaNetX MNXR55980.

Genes: Micrococcus_luteus_1058_MLUT__.RAST.CDS.1843, Micrococcus_luteus_1058_MLUT__.RAST.CDS.2229, Micrococcus_luteus_1058_MLUT__.RAST.CDS.465, Micrococcus_luteus_1058_MLUT__.RAST.CDS.1842, Micrococcus_luteus_1058_MLUT__.RAST.CDS.2230, Micrococcus_luteus_1058_MLUT__.RAST.CDS.359, Micrococcus_luteus_1058_MLUT__.RAST.CDS.325, Micrococcus_luteus_1058_MLUT__.RAST.CDS.358, Micrococcus_luteus_1058_MLUT__.RAST.CDS.1854, Micrococcus_luteus_1058_MLUT__.RAST.CDS.299, Micrococcus_luteus_1058_MLUT__.RAST.CDS.1766

Subsystem: Aminosugar metabolism